Rsa1.0_00056.1_g00030.1 targets
Raphanus sativus, PlantRegMap

Method: promoter motif matches that lie in conserved elements or pass the FunTFBS conservation filter

Targets with a functional binding site (FunTFBS) (13):
Rsa1.0_00367.1_g00014.1, Rsa1.0_00037.1_g00034.1, Rsa1.0_02889.1_g00003.1, Rsa1.0_00425.1_g00003.1, Rsa1.0_00380.1_g00014.1, Rsa1.0_00630.1_g00021.1, Rsa1.0_00236.1_g00020.1, Rsa1.0_00387.1_g00015.1, Rsa1.0_02500.1_g00001.1, Rsa1.0_00317.1_g00012.1, Rsa1.0_00206.1_g00011.1, Rsa1.0_02474.1_g00005.1, Rsa1.0_01884.1_g00001.1

Targets with a motif in a conserved element (158):
Rsa1.0_02768.1_g00002.1, Rsa1.0_00506.1_g00003.1, Rsa1.0_03173.1_g00001.1, Rsa1.0_00697.1_g00015.1, Rsa1.0_00224.1_g00032.1, Rsa1.0_04282.1_g00004.1, Rsa1.0_02254.1_g00003.1, Rsa1.0_00700.1_g00004.1, Rsa1.0_00348.1_g00006.1, Rsa1.0_00620.1_g00008.1, Rsa1.0_04408.1_g00002.1, Rsa1.0_05464.1_g00001.1, Rsa1.0_00129.1_g00024.1, Rsa1.0_00037.1_g00007.1, Rsa1.0_00806.1_g00012.1, Rsa1.0_00880.1_g00014.1, Rsa1.0_02120.1_g00002.1, Rsa1.0_00602.1_g00014.1, Rsa1.0_05252.1_g00002.1, Rsa1.0_00332.1_g00003.1, Rsa1.0_00031.1_g00030.1, Rsa1.0_00153.1_g00028.1, Rsa1.0_02287.1_g00001.1, Rsa1.0_01356.1_g00005.1, Rsa1.0_00813.1_g00014.1,
Rsa1.0_00032.1_g00025.1, Rsa1.0_01786.1_g00017.1, Rsa1.0_00857.1_g00007.1, Rsa1.0_03359.1_g00001.1, Rsa1.0_00203.1_g00013.1, Rsa1.0_00035.1_g00023.1, Rsa1.0_05573.1_g00003.1, Rsa1.0_03001.1_g00002.1, Rsa1.0_00769.1_g00009.1, Rsa1.0_06446.1_g00002.1, Rsa1.0_03016.1_g00001.1, Rsa1.0_00649.1_g00006.1, Rsa1.0_00602.1_g00006.1, Rsa1.0_00442.1_g00002.1, Rsa1.0_00016.1_g00067.1, Rsa1.0_05030.1_g00003.1, Rsa1.0_00026.1_g00032.1, Rsa1.0_04282.1_g00005.1, Rsa1.0_00348.1_g00005.1, Rsa1.0_00538.1_g00011.1, Rsa1.0_00138.1_g00023.1, Rsa1.0_00178.1_g00017.1, Rsa1.0_00090.1_g00005.1, Rsa1.0_01088.1_g00001.1, Rsa1.0_05923.1_g00002.1,
Rsa1.0_00017.1_g00098.1, Rsa1.0_06062.1_g00001.1, Rsa1.0_04662.1_g00002.1, Rsa1.0_02724.1_g00001.1, Rsa1.0_03244.1_g00005.1, Rsa1.0_00994.1_g00006.1, Rsa1.0_00863.1_g00016.1, Rsa1.0_00066.1_g00009.1, Rsa1.0_00267.1_g00005.1, Rsa1.0_00429.1_g00012.1, Rsa1.0_00092.1_g00026.1, Rsa1.0_00196.1_g00020.1, Rsa1.0_03433.1_g00002.1, Rsa1.0_00020.1_g00015.1, Rsa1.0_06092.1_g00004.1, Rsa1.0_00269.1_g00015.1, Rsa1.0_04318.1_g00003.1, Rsa1.0_00867.1_g00012.1, Rsa1.0_00079.1_g00042.1, Rsa1.0_02881.1_g00001.1, Rsa1.0_00707.1_g00008.1, Rsa1.0_02696.1_g00003.1, Rsa1.0_00087.1_g00021.1, Rsa1.0_04243.1_g00003.1, Rsa1.0_00340.1_g00013.1,
Rsa1.0_00087.1_g00004.1, Rsa1.0_00001.1_g00035.1, Rsa1.0_01151.1_g00001.1, Rsa1.0_00282.1_g00004.1, Rsa1.0_01494.1_g00005.1, Rsa1.0_01200.1_g00009.1, Rsa1.0_00218.1_g00040.1, Rsa1.0_00221.1_g00017.1, Rsa1.0_00755.1_g00012.1, Rsa1.0_01353.1_g00002.1, Rsa1.0_04478.1_g00005.1, Rsa1.0_05167.1_g00003.1, Rsa1.0_01555.1_g00007.1, Rsa1.0_00083.1_g00021.1, Rsa1.0_00197.1_g00017.1, Rsa1.0_00608.1_g00018.1, Rsa1.0_00014.1_g00009.1, Rsa1.0_06368.1_g00001.1, Rsa1.0_02225.1_g00004.1, Rsa1.0_03916.1_g00003.1, Rsa1.0_00164.1_g00010.1, Rsa1.0_06534.1_g00002.1, Rsa1.0_03280.1_g00008.1, Rsa1.0_00022.1_g00015.1, Rsa1.0_00120.1_g00036.1,
Rsa1.0_00050.1_g00039.1, Rsa1.0_03839.1_g00001.1, Rsa1.0_04573.1_g00001.1, Rsa1.0_01390.1_g00001.1, Rsa1.0_00113.1_g00011.1, Rsa1.0_00880.1_g00013.1, Rsa1.0_00089.1_g00048.1, Rsa1.0_00044.1_g00047.1, Rsa1.0_00037.1_g00028.1, Rsa1.0_04469.1_g00004.1, Rsa1.0_02975.1_g00008.1, Rsa1.0_02366.1_g00004.1, Rsa1.0_02266.1_g00010.1, Rsa1.0_03304.1_g00002.1, Rsa1.0_01978.1_g00009.1, Rsa1.0_00208.1_g00009.1, Rsa1.0_05616.1_g00003.1, Rsa1.0_00832.1_g00011.1, Rsa1.0_02531.1_g00003.1, Rsa1.0_04422.1_g00002.1, Rsa1.0_00107.1_g00040.1, Rsa1.0_00092.1_g00025.1, Rsa1.0_00671.1_g00018.1, Rsa1.0_01225.1_g00006.1, Rsa1.0_04100.1_g00003.1,
Rsa1.0_03952.1_g00005.1, Rsa1.0_05692.1_g00001.1, Rsa1.0_02210.1_g00008.1, Rsa1.0_05090.1_g00002.1, Rsa1.0_04250.1_g00005.1, Rsa1.0_00116.1_g00033.1, Rsa1.0_02695.1_g00002.1, Rsa1.0_06447.1_g00004.1, Rsa1.0_00838.1_g00014.1, Rsa1.0_00934.1_g00018.1, Rsa1.0_06338.1_g00002.1, Rsa1.0_05317.1_g00004.1, Rsa1.0_01670.1_g00005.1, Rsa1.0_00021.1_g00022.1, Rsa1.0_01101.1_g00007.1, Rsa1.0_02781.1_g00001.1, Rsa1.0_06154.1_g00003.1, Rsa1.0_00080.1_g00023.1, Rsa1.0_05823.1_g00002.1, Rsa1.0_02575.1_g00002.1, Rsa1.0_04969.1_g00002.1, Rsa1.0_00900.1_g00009.1, Rsa1.0_02099.1_g00008.1, Rsa1.0_00195.1_g00004.1, Rsa1.0_00911.1_g00002.1,
Rsa1.0_00543.1_g00014.1, Rsa1.0_03310.1_g00002.1, Rsa1.0_04835.1_g00001.1, Rsa1.0_04573.1_g00002.1, Rsa1.0_00055.1_g00056.1, Rsa1.0_03317.1_g00004.1, Rsa1.0_06489.1_g00003.1, Rsa1.0_02486.1_g00002.1
